L-arginine biosynthesis in Dictyobacter vulcani

Class: Amino-acid biosynthesis. Proteins placed by automatic annotation (unreviewed entries).

Sub-pathway: N(2)-acetyl-L-ornithine from L-glutamate
Step 1 of 4: amino-acid N-acetyltransferase (EC 2.3.1.1); glutamate N-acetyltransferase (EC 2.3.1.35). Genes: argJ2 (KDW_10650, A0A5J4KGR2)
  L-glutamate + acetyl-CoA = N-acetyl-L-glutamate + CoA + H(+) [RHEA:24292]
  N(2)-acetyl-L-ornithine + L-glutamate = N-acetyl-L-glutamate + L-ornithine [RHEA:15349]
Step 2 of 4: acetylglutamate kinase (EC 2.7.2.8). Genes: argB (KDW_00790, A0A5J4KHK9)
  N-acetyl-L-glutamate + ATP = N-acetyl-L-glutamyl 5-phosphate + ADP [RHEA:14629]
Step 3 of 4: N-acetyl-gamma-glutamyl-phosphate reductase (EC 1.2.1.38). Genes: argC_1 (KDW_00800, A0A5J4KBK7)
  N-acetyl-L-glutamate 5-semialdehyde + phosphate + NADP(+) = N-acetyl-L-glutamyl 5-phosphate + NADPH + H(+) [RHEA:21588]
Step 4 of 4: acetylornithine transaminase (EC 2.6.1.11). Genes: argD (KDW_34930, A0A5J4KSD7)
  N(2)-acetyl-L-ornithine + 2-oxoglutarate = N-acetyl-L-glutamate 5-semialdehyde + L-glutamate [RHEA:18049]

Sub-pathway: carbamoyl phosphate from bicarbonate
Step 1 of 1: carbamoyl-phosphate synthase (glutamine-hydrolyzing) (EC 6.3.5.5). Genes: carA_1 (KDW_01570, A0A5J4KFC0), carA_2 (KDW_11630, A0A5J4KL97)
  hydrogencarbonate + L-glutamine + 2 ATP + H2O = carbamoyl phosphate + L-glutamate + 2 ADP + phosphate + 2 H(+) [RHEA:18633]
  L-glutamine + H2O = L-glutamate + NH4(+) [RHEA:15889]

Sub-pathway: L-arginine from L-ornithine and carbamoyl phosphate
Step 2 of 3: argininosuccinate synthase (EC 6.3.4.5). Genes: argG (KDW_11700, A0A5J4KDG0)
  L-citrulline + L-aspartate + ATP = 2-(N(omega)-L-arginino)succinate + AMP + diphosphate + H(+) [RHEA:10932]
Step 3 of 3: argininosuccinate lyase (EC 4.3.2.1). Genes: argH (KDW_11690, A0A5J4KKS1)
  2-(N(omega)-L-arginino)succinate = fumarate + L-arginine [RHEA:24020]
